Molybdopterin biosynthesis in Gordonia KTR9

Genome GCF_000143885.2 (Actinomycetota); 9 of 12 orthologous groups present.

- ModA, ABC-type molybdate transport system, periplasmic component (COG0725): KTR9_RS23515 (WP_014928459.1, 254 aa)
- MoaA, GTP 3',8-cyclase MoaA (COG2896; EC 4.1.99.22): KTR9_RS06570 (WP_014925742.1, 362 aa)
  GTP + AH2 + S-adenosyl-L-methionine = (8S)-3',8-cyclo-7,8-dihydroguanosine 5'-triphosphate + 5'-deoxyadenosine + L-methionine + A + H(+)
- MoaC, Molybdenum cofactor biosynthesis enzyme MoaC (COG0315; EC 4.6.1.17): KTR9_RS06545 (WP_014925738.1, 170 aa)
  (8S)-3',8-cyclo-7,8-dihydroguanosine 5'-triphosphate = cyclic pyranopterin phosphate + diphosphate
- MoaE, Molybdopterin synthase catalytic subunit MoaE (COG0314; EC 2.8.1.12): KTR9_RS06555 (WP_014925740.1, 148 aa)
  2 [molybdopterin-synthase sulfur-carrier protein]-C-terminal-Gly-aminoethanethioate + cyclic pyranopterin phosphate + H2O = molybdopterin + 2 [molybdopterin-synthase sulfur-carrier protein]-C-terminal Gly-Gly + 2 H(+)
- MoaD, Molybdopterin synthase sulfur carrier subunit MoaD (COG1977; EC 2.8.1.12): KTR9_RS10570 (WP_014926374.1, 95 aa)
  2 [molybdopterin-synthase sulfur-carrier protein]-C-terminal-Gly-aminoethanethioate + cyclic pyranopterin phosphate + H2O = molybdopterin + 2 [molybdopterin-synthase sulfur-carrier protein]-C-terminal Gly-Gly + 2 H(+)
- MobA, Molybdopterin-guanine dinucleotide biosynthesis protein A (COG0746; EC 2.7.7.77): KTR9_RS11015 (WP_035717059.1, 215 aa)
  Mo-molybdopterin + GTP + H(+) = Mo-molybdopterin guanine dinucleotide + diphosphate
- ThiF, Molybdopterin biosynthesis adenylyltransferase (COG0476; EC 2.7.7.80): KTR9_RS19005 (WP_010843933.1, 402 aa)
  [molybdopterin-synthase sulfur-carrier protein]-C-terminal Gly-Gly + ATP + H(+) = [molybdopterin-synthase sulfur-carrier protein]-C-terminal Gly-Gly-AMP + diphosphate
- MoeA, Molybdopterin Mo-transferase (COG0303; EC 2.10.1.1): KTR9_RS03745 (WP_014925276.1, 413 aa), KTR9_RS07565 (WP_014925899.1, 434 aa)
  adenylyl-molybdopterin + molybdate = Mo-molybdopterin + AMP + H(+)
- MoaB, Molybdopterin adenylyltransferase MoaB/MogA (COG0521; EC 2.7.7.75): KTR9_RS06550 (WP_014925739.1, 163 aa), KTR9_RS07485 (WP_010843499.1, 222 aa)
  molybdopterin + ATP + H(+) = adenylyl-molybdopterin + diphosphate
Not found in this genome: ModB (COG4149), ModC (COG4148), MobB (COG1763)
